Serotonin biosynthesis in Sakesphorus luctuosus

Class: Aromatic compound metabolism. Proteins placed by automatic annotation (unreviewed entries).

Sub-pathway: serotonin from L-tryptophan
Step 1 of 2: tryptophan 5-monooxygenase (EC 1.14.16.4). Genes: Tph1 (SAKLUC_R02416, A0A7K8Y9D5), Tph2 (SAKLUC_R09035, A0A7K8YWG6)
  (6R)-L-erythro-5,6,7,8-tetrahydrobiopterin + L-tryptophan + O2 = 5-hydroxy-L-tryptophan + (4aS,6R)-4a-hydroxy-L-erythro-5,6,7,8-tetrahydrobiopterin [RHEA:16709]
